Organism: Dicrurus megarhynchus. Proteins placed by automatic annotation (unreviewed entries).

Member: diphthine--ammonia ligase (EC 6.3.1.14). Genes: Dph6 (DICMEG_R06548, A0A7L0A289)
  diphthine-[translation elongation factor 2] + NH4(+) + ATP = diphthamide-[translation elongation factor 2] + AMP + diphosphate + H(+) [RHEA:19753]
Member: 2-(3-amino-3-carboxypropyl)histidine synthase (EC 2.5.1.108). Genes: Dph1 (DICMEG_R01972, A0A7K9ZIT8)
  L-histidyl-[translation elongation factor 2] + S-adenosyl-L-methionine = 2-[(3S)-amino-3-carboxypropyl]-L-histidyl-[translation elongation factor 2] + S-methyl-5'-thioadenosine + H(+) [RHEA:36783]
Member: diphthine methyl ester synthase (EC 2.1.1.314). Genes: Dph5 (DICMEG_R13579, A0A7K9ZJ17)
  2-[(3S)-amino-3-carboxypropyl]-L-histidyl-[translation elongation factor 2] + 4 S-adenosyl-L-methionine = diphthine methyl ester-[translation elongation factor 2] + 4 S-adenosyl-L-homocysteine + 3 H(+) [RHEA:42652]
Other members. Genes: Dph2 (DICMEG_R06001, A0A7K9ZJF8)

Pathway: peptidyl-diphthamide biosynthesis (protein modification) in Dicrurus megarhynchus.
